L-arginine biosynthesis in Aquitalea magnusonii

Class: Amino-acid biosynthesis. Proteins placed by automatic annotation (unreviewed entries).

Sub-pathway: N(2)-acetyl-L-ornithine from L-glutamate
Step 1 of 4: amino-acid N-acetyltransferase (EC 2.3.1.1). Genes: argA (DFR38_10897, A0A318JKQ9), argA (DLM_0233, A0A3G9GCH2)
  L-glutamate + acetyl-CoA = N-acetyl-L-glutamate + CoA + H(+) [RHEA:24292]
Step 1 of 4: amino-acid N-acetyltransferase (EC 2.3.1.1); glutamate N-acetyltransferase (EC 2.3.1.35). Genes: argJ (DFR38_1301, A0A318IX93), argJ (DLM_4504, A0A3G9GXZ9)
  L-glutamate + acetyl-CoA = N-acetyl-L-glutamate + CoA + H(+) [RHEA:24292]
  N(2)-acetyl-L-ornithine + L-glutamate = N-acetyl-L-glutamate + L-ornithine [RHEA:15349]
Step 2 of 4: acetylglutamate kinase (EC 2.7.2.8). Genes: argB (DFR38_11314, A0A318J9B7), argB (DLM_4523, A0A3G9GS26)
  N-acetyl-L-glutamate + ATP = N-acetyl-L-glutamyl 5-phosphate + ADP [RHEA:14629]
Step 3 of 4: N-acetyl-gamma-glutamyl-phosphate reductase (EC 1.2.1.38). Genes: argC (DFR38_10491, A0A318JMM2), argC (DLM_3329, A0A3G9GL89)
  N-acetyl-L-glutamate 5-semialdehyde + phosphate + NADP(+) = N-acetyl-L-glutamyl 5-phosphate + NADPH + H(+) [RHEA:21588]
Step 4 of 4: acetylornithine transaminase (EC 2.6.1.11). Genes: argD (DFR38_10650, A0A318JI15), argD (DLM_2566, A0A3G9GJ70)
  N(2)-acetyl-L-ornithine + 2-oxoglutarate = N-acetyl-L-glutamate 5-semialdehyde + L-glutamate [RHEA:18049]

Sub-pathway: carbamoyl phosphate from bicarbonate
Step 1 of 1: carbamoyl-phosphate synthase (glutamine-hydrolyzing) (EC 6.3.5.5). Genes: carA (DFR38_13623, A0A318IVG4), carA (DLM_0095, A0A3G9G6Q4)
  hydrogencarbonate + L-glutamine + 2 ATP + H2O = carbamoyl phosphate + L-glutamate + 2 ADP + phosphate + 2 H(+) [RHEA:18633]
  L-glutamine + H2O = L-glutamate + NH4(+) [RHEA:15889]
Step 1 of 1: carbamoyl-phosphate synthase (glutamine-hydrolyzing) (EC 6.3.5.5); carbamoyl-phosphate synthase (ammonia) (EC 6.3.4.16). Genes: carB (DFR38_13621, A0A318J3S7), carB (DLM_0097, A0A3G9GCE0)
  hydrogencarbonate + L-glutamine + 2 ATP + H2O = carbamoyl phosphate + L-glutamate + 2 ADP + phosphate + 2 H(+) [RHEA:18633]
  hydrogencarbonate + NH4(+) + 2 ATP = carbamoyl phosphate + 2 ADP + phosphate + 2 H(+) [RHEA:18029]

Sub-pathway: L-arginine from L-ornithine and carbamoyl phosphate
Step 1 of 3: ornithine carbamoyltransferase (EC 2.1.3.3). Genes: DLM_1110 (A0A0F3K1F9), DFR38_1271 (A0A318IX95), DFR38_107174 (A0A318JHU4), DFR38_108213 (A0A318K414), DLM_0119 (A0A3G9GJM0)
  carbamoyl phosphate + L-ornithine = L-citrulline + phosphate + H(+) [RHEA:19513]
Step 2 of 3: argininosuccinate synthase (EC 6.3.4.5). Genes: argG (DLM_1111, A0A0F3K4K6), argG (DFR38_107173, A0A318JKB6)
  L-citrulline + L-aspartate + ATP = 2-(N(omega)-L-arginino)succinate + AMP + diphosphate + H(+) [RHEA:10932]
Step 3 of 3: argininosuccinate lyase (EC 4.3.2.1). Genes: argH (DFR38_103232, A0A318JIX8), argH (DLM_4130, A0A3G9GK04)
  2-(N(omega)-L-arginino)succinate = fumarate + L-arginine [RHEA:24020]
